Pathway: Integrated stress response (ISR) signaling pathway - Vulpes lagopus (Arctic fox)
KEGG pathway vlg04156
Organism: Vulpes lagopus (Arctic fox) (Eukaryotes > Animals > Mammals > Carnivora)
Derived from the reference map by orthology, which does not show that the pathway is active here.
Class: Cellular Processes > Cell growth and death

[Genes]
* EIF2S1 (121493546): eukaryotic translation initiation factor 2 subunit 1 [K03237]
* EIF2S2 (121477760): translation initiation factor 2 subunit 2 [K03238]
* 121487537: translation initiation factor 2 subunit 2 [K03238]
* EIF2B1 (121475466): translation initiation factor eIF-2B subunit alpha [K03239]
* EIF2B5 (121477480): translation initiation factor eIF-2B subunit epsilon [K03240]
* EIF2B3 (121481038): translation initiation factor eIF-2B subunit gamma [K03241]
* EIF2S3 (121483380): translation initiation factor 2 subunit 3 [K03242]
* 121486213: translation initiation factor 2 subunit 3 [K03242]
* EIF2B4 (121492171): translation initiation factor eIF-2B subunit delta [K03680]
* EIF2B2 (121492998): translation initiation factor eIF-2B subunit beta [K03754]
* 121498693: translation initiation factor eIF-2B subunit beta [K03754]
* HSPA9 (121495635): stress-70 protein, mitochondrial [K04043]
* 121480230: LOW QUALITY PROTEIN: 60 kDa heat shock protein, mitochondrial-like [K04077; EC 5.6.1.7]
* HSPD1 (121480548): 60 kDa heat shock protein, mitochondrial [K04077; EC 5.6.1.7]
* 121480727: molecular chaperone HtpG [K04079]
* 121483956: molecular chaperone HtpG [K04079]
* HSP90AA1 (121493509): molecular chaperone HtpG [K04079]
* HSP90AB1 (121494488): molecular chaperone HtpG [K04079]
* ATF4 (121492052): cyclic AMP-dependent transcription factor ATF-4 [K04374]
* DDIT3 (121491175): DNA damage-inducible transcript 3 protein [K04452]
* 121471437: tumor necrosis factor receptor superfamily member 10B-like isoform X1 [K04722]
* PPP1CA (121472051): serine/threonine-protein phosphatase PP1-alpha catalytic subunit [K06269; EC 3.1.3.16]
* PPP1CC (121475295): serine/threonine-protein phosphatase PP1-gamma catalytic subunit isoform X1 [K06269; EC 3.1.3.16]
* PPP1CB (121491037): serine/threonine-protein phosphatase PP1-beta catalytic subunit [K06269; EC 3.1.3.16]
* MTOR (121496713): serine/threonine-protein kinase mTOR [K07203; EC 2.7.11.1]
* RPTOR (121472564): regulatory-associated protein of mTOR isoform X1 [K07204]
* CHAC1 (121484797): glutathione-specific gamma-glutamylcyclotransferase 1 [K07232; EC 4.3.2.7]
* CHAC2 (121490643): glutathione-specific gamma-glutamylcyclotransferase 2 isoform X1 [K07232; EC 4.3.2.7]
* MLST8 (121487687): target of rapamycin complex subunit LST8 [K08266]
* DDIT4 (121486090): DNA damage-inducible transcript 4 protein [K08270]
* GABARAPL1 (121480056): gamma-aminobutyric acid receptor-associated protein-like 1 [K08341]
* GABARAPL2 (121499669): gamma-aminobutyric acid receptor-associated protein-like 2 [K08341]
* GABARAP (121499686): gamma-aminobutyric acid receptor-associated protein [K08341]
* LONP1 (121494821): lon protease homolog, mitochondrial [K08675; EC 3.4.21.53]
* EIF2AK3 (121491533): eukaryotic translation initiation factor 2-alpha kinase 3 [K08860; EC 2.7.11.1]
* ATF5 (121484372): activating transcription factor 5 [K09044]
* HSPA5 (121473875): endoplasmic reticulum chaperone BiP [K09490; EC 5.6.1.10]
* PMAIP1 (121481985): phorbol-12-myristate-13-acetate-induced protein 1 [K10131]
* BBC3 (121485860): bcl-2-binding component 3 [K10132]
* TELO2 (121486601): telomere length regulation protein TEL2 homolog isoform X1 [K11137]
* PPP1R15A (121485602): protein phosphatase 1 regulatory subunit 15A [K14019]
* AKT1S1 (121484108): proline-rich AKT1 substrate 1 isoform X1 [K16184]
* EIF2AK1 (121487412): eukaryotic translation initiation factor 2-alpha kinase 1 isoform X1 [K16194; EC 2.7.11.1]
* EIF2AK2 (121492020): interferon-induced, double-stranded RNA-activated protein kinase [K16195; EC 2.7.11.1]
* EIF2AK4 (121484818): eIF-2-alpha kinase GCN2 isoform X1 [K16196; EC 2.7.11.1]
* PPP1R15B (121471806): protein phosphatase 1 regulatory subunit 15B [K17558]
* TRIB3 (121478434): tribbles homolog 3 [K19518]
* GRB10 (121471759): growth factor receptor-bound protein 10 [K20064]
* DEPTOR (121498481): DEP domain-containing mTOR-interacting protein [K20402]
* TTI1 (121477982): TELO2-interacting protein 1 homolog [K20403]
* FGF21 (121484859): fibroblast growth factor 21 [K22429]
* CHCHD10 (121475831): coiled-coil-helix-coiled-coil-helix domain-containing protein 10 [K22759]
* OMA1 (121500646): metalloendopeptidase OMA1, mitochondrial [K23010; EC 3.4.24.-]
